Organism: Nitratireductor basaltis. Proteins placed by automatic annotation (unreviewed entries).

Member: glycine hydroxymethyltransferase (EC 2.1.2.1); D-alanine 2-hydroxymethyltransferase (EC 2.1.2.7). Genes: glyA (EL18_01492, A0A084UBX1)
  (6R)-5,10-methylene-5,6,7,8-tetrahydrofolate + glycine + H2O = (6S)-5,6,7,8-tetrahydrofolate + L-serine [RHEA:15481]
  (6R)-5,10-methylene-5,6,7,8-tetrahydrofolate + D-alanine + H2O = 2-methylserine + (6S)-5,6,7,8-tetrahydrofolate [RHEA:10064]
Member: methylenetetrahydrofolate reductase (NADH) (EC 1.5.1.54); methylenetetrahydrofolate reductase [NAD(P)H] (EC 1.5.1.20). Genes: EL18_00684 (A0A084U9N1)
  (6S)-5-methyl-5,6,7,8-tetrahydrofolate + NAD(+) = (6R)-5,10-methylene-5,6,7,8-tetrahydrofolate + NADH + H(+) [RHEA:19821]
Member: methenyltetrahydrofolate cyclohydrolase (EC 3.5.4.9); methylenetetrahydrofolate dehydrogenase (NADP(+)) (EC 1.5.1.5). Genes: folD (EL18_02174, A0A084UDU4)
  (6R)-5,10-methenyltetrahydrofolate + H2O = (6R)-10-formyltetrahydrofolate + H(+) [RHEA:23700]
  (6R)-5,10-methylene-5,6,7,8-tetrahydrofolate + NADP(+) = (6R)-5,10-methenyltetrahydrofolate + NADPH [RHEA:22812]

Pathway: tetrahydrofolate interconversion (one-carbon metabolism) in Nitratireductor basaltis.
